A KEGG organism pathway
Organism: Cordyceps militaris (Eukaryotes > Fungi > Ascomycetes > Sordariomycetes)
The steps and any description are KEGG's general ones. This genome's genes are matched to them by orthology.

Reaction sequence 1 (genes listed for only part of it):
(1) L-Aspartate => Iminoaspartate. Reaction R00481 or R07410 or R07407. No gene is listed for this step.
(2) Iminoaspartate => Quinolinate. Reaction R04292. No gene is listed for this step.
(3) Quinolinate => Nicotinate D-ribonucleotide. Nicotinate D-ribonucleotide + Diphosphate + CO2 <=> Quinolinate + 5-Phospho-alpha-D-ribose 1-diphosphate (R03348, EC 2.4.2.19). Catalysed by nicotinate-nucleotide pyrophosphorylase (carboxylating): CCM_05219.
(4) Nicotinate D-ribonucleotide <=> Deamino-NAD+. ATP + Nicotinate D-ribonucleotide <=> Diphosphate + Deamino-NAD+ (R03005, EC 2.7.7.1, 2.7.7.18). Catalysed by nicotinamide mononucleotide adenylyltransferase: CCM_01141, CCM_06858; nicotinamide-nucleotide adenylyltransferase: CCM_02189.
(5) Deamino-NAD+ => NAD+. ATP + Deamino-NAD+ + L-Glutamine + H2O <=> AMP + Diphosphate + NAD+ + L-Glutamate (R00257, EC 6.3.5.1). Catalysed by NAD+ synthase (glutamine-hydrolysing): CCM_04447.

Further reactions:
* Succinate semialdehyde => Succinate. Succinate semialdehyde + NAD+ + H2O <=> Succinate + NADH + H+ (R00713, EC 1.2.1.16). Catalysed by succinate-semialdehyde dehydrogenase / glutarate-semialdehyde dehydrogenase: CCM_01801, CCM_05410.
* Succinate semialdehyde => Succinate. Succinate semialdehyde + NADP+ + H2O <=> Succinate + NADPH + H+ (R00714, EC 1.2.1.16, 1.2.1.79). Catalysed by succinate-semialdehyde dehydrogenase / glutarate-semialdehyde dehydrogenase: CCM_01801, CCM_05410.
* Nicotinate D-ribonucleotide <=> Nicotinate. Nicotinate D-ribonucleotide + Diphosphate + ADP + Orthophosphate <=> Nicotinate + 5-Phospho-alpha-D-ribose 1-diphosphate + ATP + H2O + H+ (R01724, EC 6.3.4.21). Catalysed by nicotinate phosphoribosyltransferase: CCM_07624.
* Nicotinate D-ribonucleotide => Nicotinate D-ribonucleoside. Nicotinate D-ribonucleotide + H2O <=> Nicotinate D-ribonucleoside + Orthophosphate (R03346, EC 3.1.3.-). Catalysed by IMP and pyridine-specific 5'-nucleotidase: CCM_06504; pyrimidine and pyridine-specific 5'-nucleotidase: CCM_04317.
* Nicotinate D-ribonucleoside => Nicotinate. Nicotinate D-ribonucleoside + H2O <=> Nicotinate + D-Ribose (R10046, EC 3.2.2.3). Catalysed by uridine nucleosidase: CCM_09682.
* Deamino-NAD+ => Nicotinate D-ribonucleotide. Deamino-NAD+ + H2O <=> AMP + Nicotinate D-ribonucleotide (R03004, EC 3.6.1.22). Catalysed by NAD+ diphosphatase: CCM_07360.
* NAD+ => Nicotinamide D-ribonucleotide. NAD+ + H2O <=> AMP + Nicotinamide D-ribonucleotide (R00103, EC 3.6.1.22). Catalysed by NAD+ diphosphatase: CCM_07360.
* Nicotinamide D-ribonucleotide <=> NAD+. ATP + Nicotinamide D-ribonucleotide <=> Diphosphate + NAD+ (R00137, EC 2.7.7.1, 2.7.7.18). Catalysed by nicotinamide mononucleotide adenylyltransferase: CCM_01141, CCM_06858; nicotinamide-nucleotide adenylyltransferase: CCM_02189.
* NAD+ => NADP+. ATP + NAD+ <=> ADP + NADP+ (R00104, EC 2.7.1.23). Catalysed by NAD+ kinase: CCM_06179, CCM_05592.
* NAD+ => Nicotinamide. NAD+ + Histone N6-acetyl-L-lysine + H2O <=> Nicotinamide + Histone-L-lysine + O-Acetyl-ADP-ribose + H+ (R10633, EC 2.3.1.286). Catalysed by NAD-dependent protein deacetylase SIR2: CCM_05249, CCM_04691, CCM_05955; NAD-dependent protein deacetylase/lipoamidase sirtuin 4: CCM_07541; NAD-dependent protein deacetylase sirtuin 5: CCM_04008.
* NAD+ => Nicotinamide. NAD+ + Protein N6-acetyl-L-lysine + H2O <=> Nicotinamide + Protein lysine + O-Acetyl-ADP-ribose + H+ (R10634, EC 2.3.1.286). Catalysed by NAD-dependent protein deacetylase SIR2: CCM_05249, CCM_04691, CCM_05955; NAD-dependent protein deacetylase/lipoamidase sirtuin 4: CCM_07541; NAD-dependent protein deacetylase sirtuin 5: CCM_04008.
* NAD+ <=> NADP+. NADPH + NAD+ + H+ <=> NADP+ + NADH + H+ (R13176, EC 7.1.1.1). Catalysed by proton-translocating NAD(P)+ transhydrogenase: CCM_09408.
* Nicotinamide D-ribonucleotide => Nicotinamide-beta-riboside. Nicotinamide D-ribonucleotide + H2O <=> Nicotinamide-beta-riboside + Orthophosphate (R02323, EC 3.1.3.-). Catalysed by IMP and pyridine-specific 5'-nucleotidase: CCM_06504; pyrimidine and pyridine-specific 5'-nucleotidase: CCM_04317.
* Nicotinamide-beta-riboside => Nicotinamide. Nicotinamide-beta-riboside + H2O <=> Nicotinamide + D-Ribose (R01273, EC 3.2.2.3). Catalysed by uridine nucleosidase: CCM_09682.

This pathway is Nicotinate and nicotinamide metabolism - Cordyceps militaris.
KEGG pathway cmt00760
Class: Metabolism > Metabolism of cofactors and vitamins

Modules complete in this genome:
* NAD biosynthesis, tryptophan => quinolinate => NAD (M00912)
